Organism: Pseudomonas berkeleyensis. Proteins placed by automatic annotation (unreviewed entries).

Sub-pathway: 5-phospho-alpha-D-ribose 1-diphosphate from D-ribose 5-phosphate (route I)
Step 1 of 1: ribose-phosphate diphosphokinase (EC 2.7.6.1). Genes: prs (HS968_06255, A0A7G5DSD7)
  D-ribose 5-phosphate + ATP = 5-phospho-alpha-D-ribose 1-diphosphate + AMP + H(+) [RHEA:15609]

Sub-pathway: 5-phospho-alpha-D-ribose 1-diphosphate from D-ribose 5-phosphate (route II)
Step 3 of 3: ribose 1,5-bisphosphate phosphokinase (EC 2.7.4.23). Genes: phnN (HS968_09570, A0A7G5DU60)
  alpha-D-ribose 1,5-bisphosphate + ATP = 5-phospho-alpha-D-ribose 1-diphosphate + ADP [RHEA:20109]

Pathway: 5-phospho-alpha-D-ribose 1-diphosphate biosynthesis (metabolic intermediate biosynthesis) in Pseudomonas berkeleyensis.
